Cell wall organisation > hemicellulose > xylan > biosynthesis > xylosyltransferase activities > xylosyltransferase (IRX10)
Aegilops tauschii, MapMan bin assignment (PLAZA 5.0)

Identifier: 21.2.2.1.3.2
Parent bin: Cell wall organisation > hemicellulose > xylan > biosynthesis > xylosyltransferase activities

Genes assigned to this bin (3):
- AET2Gv20655400
- AET3Gv20976500
- AET5Gv20694100
